# RNA processing > RNA modification > tRNA methylation > tRNA cytidine-methyltransferase (TRM4)

Organism: Zea mays
Source: MapMan bin assignment (PLAZA 5.0)

Genes assigned to this bin (2):
- LOC100272508 (uncharacterized LOC100272508)
- LOC103641349 (RNA cytosine-C(5)-methyltransferase NSUN2)

Identifier: 16.5.7.9
Parent bin: RNA processing > RNA modification > tRNA methylation
